AMP biosynthesis via de novo pathway in Myxacorys almedinensis A

Class: Purine metabolism. Proteins placed by automatic annotation (unreviewed entries).

Sub-pathway: AMP from IMP
Step 1 of 2: adenylosuccinate synthase (EC 6.3.4.4). Genes: purA (GS601_01490, A0A8J7YWJ7)
  IMP + L-aspartate + GTP = N(6)-(1,2-dicarboxyethyl)-AMP + GDP + phosphate + 2 H(+) [RHEA:15753]
Step 2 of 2: adenylosuccinate lyase (EC 4.3.2.2). Genes: GS601_15655 (A0A8J7ZB32)
  (2S)-2-[5-amino-1-(5-phospho-beta-D-ribosyl)imidazole-4-carboxamido]succinate = 5-amino-1-(5-phospho-beta-D-ribosyl)imidazole-4-carboxamide + fumarate [RHEA:23920]
  N(6)-(1,2-dicarboxyethyl)-AMP = fumarate + AMP [RHEA:16853]
